L-cysteine degradation IV

Organism: Camellia sinensis
Source: TeaCyc enzyme list, placed on PMN pathways by enzyme name (computationally predicted pathway/genome database)

Identifier: PWY-8452
Pathway class: L-cysteine Degradation
Evidence in the reference record: experimental

Steps:
1. L-cysteine + an unsulfurated [sulfur carrier] => L-alanine + a sulfurated [sulfur carrier] (EC 2.8.1.7; RXN-12588)
   enzyme: cysteine desulfurase, encoded by CSS0041802, CSS0004480, CSS0006172, CSS0030832, CSS0046738, CSS0047287, CSS0037797, CSS0018540, CSS0039666

Genes (9): CSS0041802, CSS0004480, CSS0006172, CSS0030832, CSS0046738, CSS0047287, CSS0037797, CSS0018540, CSS0039666
